L-glutamine biosynthesis I

Organism: Cannabis sativa Purple Kush
Source: Csativa_pkCyc enzyme list, placed on PMN pathways by enzyme name (computationally predicted pathway/genome database)

Reaction steps:
1. ammonium + L-glutamate + ATP => H+ + L-glutamine + ADP + phosphate (EC 6.3.1.2; GLUTAMINESYN-RXN)
   enzyme: glutamine synthetase, encoded by PK29620.1, PK12795.1, PK15958.1, PK08453.1, PK22335.1, PK25166.1, PK18451.1, PK18555.1, PK22582.1, PK28360.1, PK07484.1, PK24363.1

Genes (12): PK29620.1, PK12795.1, PK15958.1, PK08453.1, PK22335.1, PK25166.1, PK18451.1, PK18555.1, PK22582.1, PK28360.1, PK07484.1, PK24363.1

Identifier: GLNSYN-PWY
Synonyms: L-glutamine - L-glutamate pathway
Pathway class: Ammonia Assimilation; L-glutamine Biosynthesis
Part of: ammonia assimilation cycle I
Linked pathways: L-glutamate -> L-glutamate Biosynthesis
Evidence in the reference record: experimental

Summary (from the reference record of this pathway):
In addition to be a building block for protein synthesis, glutamine, along with glutamate, asparagine, and aspartate are used to transport nitrogen through out the plant, and they represent 70% total free amino acids in Arabidopsis. Nitrogen is first assimilated from the soil into glutamine and glutamate via glutamine synthetase and glutamate synthase, and later into aspartate and asparagine via aspartate aminotransferase and asparagine synthetase. Plants have two types of glutamine synthetase isoenzymes: one located in the cytosol (GS1) and the other in the chloroplast (GS2). The Arabidopsis GS1 is encoded by a small family of five genes, whereas GS2 is encoded by a single gene. GS1 is the major form of glutamine synthetase detected in the root. In leaves, both GS1 and GS2 are abundant. GS1 is induced by sucrose. GS2 is induced by light (indeed phytochrome) and sucrose. The sucrose-inductions of GS1 and GS2 are at both mRNA and enzyme activity levels. In contrast, amino acids (aspartate, asparagine, glutamate and glutamine) were shown to have an antagonistic effect on the sucrose-induction of GS1 and GS2. Thus, the metabolic regulation of GS1 and GS2 in plant is controlled by the relative ratio of carbon versus nitrogen[PMID 10482686].
